# RNA biosynthesis > organelle machinery > RNA polymerase activities > plastid-encoded RNA polymerase (PEP) complex > essential co-factor components > component PAP2/TAC2

Organism: Quercus lobata
Source: MapMan bin assignment (PLAZA 5.0)

Genes assigned to this bin (1):
- PTAC2 (plastid transcriptionally active 2)

Identifier: 15.6.1.2.2.2
Parent bin: RNA biosynthesis > organelle machinery > RNA polymerase activities > plastid-encoded RNA polymerase (PEP) complex > essential co-factor components
